Organism: Psychroserpens ponticola MSW6, genome GCF_023556315.2 (Bacteroidota); 2 of 3 orthologous groups of one pathway present.

- ThrB, Homoserine kinase (COG0083; EC 2.7.1.39): MUN68_RS09940 (WP_249996711.1, 306 aa)
- ThrC, Threonine synthase (COG0498; EC 4.2.3.1): MUN68_RS09945 (WP_249996710.1, 433 aa)
Not found in this genome: SrkA (COG2334)

Pathway or system: Threonine biosynthesis.
